inosine-5'-phosphate biosynthesis II

Organism: Boechera stricta
Source: BstrictaCyc enzyme list, placed on PMN pathways by enzyme name (computationally predicted pathway/genome database)

Steps:
1. 5-amino-1-(5-phospho-β-D-ribosyl)imidazole + CO2 <=> 2 H+ + 5-amino-1-(5-phospho-D-ribosyl)imidazole-4-carboxylate (EC 4.1.1.21; AIRCARBOXY-RXN)
   enzyme: phosphoribosylaminoimidazole carboxylase, encoded by Bostr.23794s0306
2. ATP + 5-amino-1-(5-phospho-D-ribosyl)imidazole-4-carboxylate + L-aspartate => H+ + ADP + phosphate + 5'-phosphoribosyl-4-(N-succinocarboxamide)-5-aminoimidazole (EC 6.3.2.6; SAICARSYN-RXN)
   enzyme: phosphoribosylaminoimidazole-succinocarboxamide synthase, encoded by Bostr.19424s0545
3. 5'-phosphoribosyl-4-(N-succinocarboxamide)-5-aminoimidazole => fumarate + 5-amino-1-(5-phospho-D-ribosyl)imidazole-4-carboxamide (EC 4.3.2.2; AICARSYN-RXN)
   enzyme: 5'-phosphoribosyl-4-(N-succinocarboxamide)-5-aminoimidazole lyase, encoded by Bostr.30275s0318
4. an N10-formyltetrahydrofolate + 5-amino-1-(5-phospho-D-ribosyl)imidazole-4-carboxamide => a tetrahydrofolate + 5-formamido-1-(5-phospho-D-ribosyl)-imidazole-4-carboxamide (EC 2.1.2.3; AICARTRANSFORM-RXN)
   enzyme: AICAR transformylase, encoded by Bostr.23794s0598
5. 5-formamido-1-(5-phospho-D-ribosyl)-imidazole-4-carboxamide => IMP + H2O (EC 3.5.4.10; IMPCYCLOHYDROLASE-RXN)
   enzyme: IMP cyclohydrolase, encoded by Bostr.23794s0598

Genes (4): Bostr.23794s0306, Bostr.19424s0545, Bostr.30275s0318, Bostr.23794s0598

Identifier: PWY-6124
Synonyms: IMP biosynthesis II
Pathway class: Inosine-5'-phosphate Biosynthesis
Part of: superpathway of purine nucleotides de novo biosynthesis I
Linked pathways: 5-amino-1-(5-phospho-β-D-ribosyl)imidazole -> 5-Aminoimidazole Ribonucleotide Biosynthesis
Evidence in the reference record: computational

Summary (from the reference record of this pathway):
Summary from MetaCyc: De novo biosynthesis of purines starts with the synthesis of IMP, which can be converted to all other purines. In the bacterium Escherichia coli IMP is synthesized from 5-amino-1-(5-phospho-β-D-ribosyl)imidazole in 6 steps (see inosine-5'-phosphate biosynthesis I). In eukaryotes the pathway consists of only 5 steps. The difference is in the first two steps, which are replaced in eukaryotes with a single reaction. The first 3 steps of this pathway are catalyzed in the yeast Saccharomyces cerevisiae by individual enzymes, while the last two steps are catalyzed by a single multifunctional enzyme|. Saccharomyces cerevisiae possesses two isozymes of the multifunctional enzyme, encoded by the ADE16 and ADE17 genes. While these isozymes are indistinguishable with respect to activity, cellular location and subunit structure, they do differ in expression levels, and Ade17 is the major isozyme, accounting for approximately 90% activity[PMID 10877846, 9143321].
